# Protein modification > cysteine disulfide formation > chloroplast

Organism: Prasinoderma coloniale
Source: MapMan bin assignment (PLAZA 5.0)

Protein modification > cysteine disulfide formation > chloroplast > thiol-disulfide oxidoreductase (LTO1) (2):
PRCOL_00002964, PRCOL_00003732

Identifier: 18.12.2
Parent bin: Protein modification > cysteine disulfide formation
Child terms with annotated genes: Protein modification > cysteine disulfide formation > chloroplast > thiol-disulfide oxidoreductase (LTO1) (2)
